Porphyrin metabolism - Providencia xihuensis
KEGG pathway pxh00860
Organism: Providencia xihuensis (Prokaryotes > Bacteria > Enterobacteria > Providencia)
The steps and any description are KEGG's general ones. This genome's genes are matched to them by orthology.
Only part of this genome's gene assignments is listed here.
Class: Metabolism > Metabolism of cofactors and vitamins

## Heme biosynthesis, plants and bacteria, glutamate => heme (module M00121, complete in this genome)
1. L-Glutamate => L-Glutamyl-tRNA(Glu). tRNA(Glu) + L-Glutamate + ATP <=> L-Glutamyl-tRNA(Glu) + Diphosphate + AMP (R05578, EC 6.1.1.17). Catalysed by glutamyl-tRNA synthetase: gltX (ACE2AL_07935).
2. L-Glutamyl-tRNA(Glu) => (S)-4-Amino-5-oxopentanoate. L-Glutamyl-tRNA(Glu) + NADPH + H+ <=> (S)-4-Amino-5-oxopentanoate + tRNA(Glu) + NADP+ (R04109, EC 1.2.1.70). Catalysed by glutamyl-tRNA reductase: hemA (ACE2AL_11585).
3. (S)-4-Amino-5-oxopentanoate => 5-Aminolevulinate. 5-Aminolevulinate <=> (S)-4-Amino-5-oxopentanoate (R02272, EC 5.4.3.8). Catalysed by glutamate-1-semialdehyde 2,1-aminomutase: hemL (ACE2AL_05130).
4. 5-Aminolevulinate => Porphobilinogen. 2 5-Aminolevulinate <=> Porphobilinogen + 2 H2O (R00036, EC 4.2.1.24). Catalysed by porphobilinogen synthase: hemB (ACE2AL_10160).
5. Porphobilinogen => Hydroxymethylbilane. 4 Porphobilinogen + H2O <=> Hydroxymethylbilane + 4 Ammonia (R00084, EC 2.5.1.61). Catalysed by hydroxymethylbilane synthase: hemC (ACE2AL_19140).
6. Hydroxymethylbilane => Uroporphyrinogen III. Reaction R03165.
7. Uroporphyrinogen III => Coproporphyrinogen III. Uroporphyrinogen III <=> Coproporphyrinogen III + 4 CO2 (R03197, EC 4.1.1.37). Catalysed by uroporphyrinogen decarboxylase: hemE (ACE2AL_01930).
8. Coproporphyrinogen III => Protoporphyrinogen IX. Coproporphyrinogen III + Oxygen <=> Protoporphyrinogen IX + 2 CO2 + 2 H2O (R03220, EC 1.3.3.3). Catalysed by coproporphyrinogen III oxidase: hemF (ACE2AL_07825). Alternatively: Coproporphyrinogen III + 2 S-Adenosyl-L-methionine <=> Protoporphyrinogen IX + 2 CO2 + 2 L-Methionine + 2 5'-Deoxyadenosine (R06895, EC 1.3.98.3). Catalysed by oxygen-independent coproporphyrinogen III oxidase: hemN (ACE2AL_01180).
9. Protoporphyrinogen IX => Protoporphyrin. Protoporphyrinogen IX + 3 Quinone <=> Protoporphyrin + 3 Hydroquinone (R09489, EC 1.3.5.3). Catalysed by menaquinone-dependent protoporphyrinogen oxidase: hemG (ACE2AL_02760).
10. Protoporphyrin => Heme. Protoporphyrin + Fe2+ <=> Heme + 2 H+ (R00310, EC 4.98.1.1). Catalysed by protoporphyrin/coproporphyrin ferrochelatase: hemH (ACE2AL_05260).

## Siroheme biosynthesis, glutamyl-tRNA => siroheme (module M00846, partly present)
1. L-Glutamyl-tRNA(Glu) => (S)-4-Amino-5-oxopentanoate. Reaction R04109 (hemA), as in step 2 of module M00121.
2. (S)-4-Amino-5-oxopentanoate => 5-Aminolevulinate. Reaction R02272 (hemL), as in step 3 of module M00121.
3. 5-Aminolevulinate => Porphobilinogen. Reaction R00036 (hemB), as in step 4 of module M00121.
4. Porphobilinogen => Hydroxymethylbilane. Reaction R00084 (hemC), as in step 5 of module M00121.
5. Hydroxymethylbilane => Uroporphyrinogen III. Reaction R03165.
6. Uroporphyrinogen III => Precorrin 2. 2 S-Adenosyl-L-methionine + Uroporphyrinogen III <=> 2 S-Adenosyl-L-homocysteine + Precorrin 2 (R03194, EC 2.1.1.107). Catalysed by uroporphyrin-III C-methyltransferase / precorrin-2 dehydrogenase / sirohydrochlorin ferrochelatase: cysG (ACE2AL_04680); uroporphyrin-III C-methyltransferase: hemX (ACE2AL_19150).
7. Precorrin 2 => Sirohydrochlorin. Precorrin 2 + NAD+ <=> Sirohydrochlorin + NADH + H+ (R03947, EC 1.3.1.76). Catalysed by uroporphyrin-III C-methyltransferase / precorrin-2 dehydrogenase / sirohydrochlorin ferrochelatase: cysG.
8. Sirohydrochlorin => Siroheme. Siroheme + 2 H+ <=> Fe2+ + Sirohydrochlorin (R02864, EC 4.99.1.4). Catalysed by uroporphyrin-III C-methyltransferase / precorrin-2 dehydrogenase / sirohydrochlorin ferrochelatase: cysG.

## Further reactions
  Cob(II)yrinate a,c diamide => Adenosyl cobyrinate a,c diamide. 2 ATP + 2 Cob(II)yrinate a,c diamide + [Reduced NADPH---hemoprotein reductase] <=> 2 Triphosphate + 2 Adenosyl cobyrinate a,c diamide + [Oxidized NADPH---hemoprotein reductase] (R12184, EC 2.5.1.17). Catalysed by cob(I)alamin adenosyltransferase: cobO (ACE2AL_10090).
  Coproporphyrin III => Fe-coproporphyrin III. Fe-coproporphyrin III + 2 H+ <=> Coproporphyrin III + Fe2+ (R11329, EC 4.99.1.9). Catalysed by protoporphyrin/coproporphyrin ferrochelatase: hemH.
  Cob(I)yrinate a,c diamide => Adenosyl cobyrinate a,c diamide. Cob(I)yrinate a,c diamide + ATP <=> Adenosyl cobyrinate a,c diamide + Triphosphate (R05220, EC 2.5.1.17). Catalysed by cob(I)alamin adenosyltransferase: cobO.
  Uroporphyrinogen I => Coproporphyrinogen I. Uroporphyrinogen I <=> Coproporphyrinogen I + 4 CO2 (R04972, EC 4.1.1.37). Catalysed by uroporphyrinogen decarboxylase: hemE.
  Fe2+ => Fe3+. Oxygen + 4 Fe2+ + 4 H+ <=> 4 Fe3+ + 2 H2O (R00078, EC 1.16.3.1). Catalysed by bacterioferritin: bfr (ACE2AL_19570).
  Heme => Heme O. Heme + H2O + trans,trans-Farnesyl diphosphate <=> Heme O + Diphosphate (R07411, EC 2.5.1.141). Catalysed by heme o synthase: cyoE (ACE2AL_03555).
  Cob(I)alamin => Cobamide coenzyme. ATP + Cob(I)alamin <=> Triphosphate + Cobamide coenzyme (R01492, EC 2.5.1.17). Catalysed by cob(I)alamin adenosyltransferase: cobO.
  Cobinamide => Adenosyl cobinamide. ATP + Cobinamide <=> Triphosphate + Adenosyl cobinamide (R07268, EC 2.5.1.17). Catalysed by cob(I)alamin adenosyltransferase: cobO.

## Modules complete in this genome
  Heme biosynthesis, plants and bacteria, glutamate => heme (M00121)
